Hopanoid biosynthesis in Rippkaea orientalis PCC 8801

Class: Secondary metabolite biosynthesis. Proteins placed by automatic annotation (unreviewed entries).

Other members. Genes: PCC8801_2842 (B7JUY9)
